Ubiquinone biosynthesis in Anaplasma phagocytophilum HZ

Genome GCF_000013125.1 (Alphaproteobacteria); 7 of 9 orthologous groups present.

- UbiA, 4-hydroxybenzoate polyprenyltransferase (COG0382; EC 2.5.1.39): APH_RS01365 (WP_011450445.1, 292 aa)
- UbiD, 3-polyprenyl-4-hydroxybenzoate decarboxylase catalytic subunit (COG0043; EC 4.1.1.98): APH_RS05535 (WP_011451365.1, 497 aa)
- UbiX, 3-polyprenyl-4-hydroxybenzoate decarboxylase partner subunit (COG0163; EC 2.5.1.129): APH_RS03085 (WP_020849599.1, 194 aa)
- UbiH, 2-polyprenyl-6-methoxyphenol hydroxylase (COG0654; EC 1.14.13.240): APH_RS00050 (WP_011450173.1, 392 aa)
- AarF, Probable protein kinase of UbiI (COG0661): APH_RS03895 (WP_011451060.1, 483 aa)
- UbiG, 2-polyprenyl-6-hydroxyphenol methylase (COG2227; EC 2.1.1.222): APH_RS02535 (WP_011450717.1, 236 aa)
- COQ7, Demethoxyubiquinone hydroxylase (COG2941; EC 1.14.99.60): APH_RS03605 (WP_020849003.1, 172 aa)
Not found in this genome: UbiC (COG3161), COQ4 (COG5031)
